Organism: Trujillonella endophytica. Proteins placed by automatic annotation (unreviewed entries).

Member: 3-hydroxyacyl-CoA dehydrogenase (EC 1.1.1.35). Genes: SAMN05660991_00110 (A0A1H8PD01)
  a (3S)-3-hydroxyacyl-CoA + NAD(+) = a 3-oxoacyl-CoA + NADH + H(+) [RHEA:22432]

Pathway: fatty acid beta-oxidation (lipid metabolism) in Trujillonella endophytica.
